# Kcnq2
Organism: Mus musculus (translated from human by orthology)
Identifier: Q9Z351
Protein name: Potassium voltage-gated channel subfamily KQT member 2

Regulation collected from pathway and interaction resources:
- Phosphorylation at Ser429 by Mapk14 [PhosphoSite]; Cdk5 [PhosphoSite]
- Phosphorylation at Ser438 by Mapk14 [PhosphoSite]
- Phosphorylation at Ser440 by Camk2a [PhosphoSite]; Prkaca [PhosphoSite]
- Phosphorylation at Ser448 by Cdk5 [PhosphoSite]
- Phosphorylation at Ser457 by Prkaca [PhosphoSite]
- Phosphorylation at Ser524 by Prkca [SIGNOR; PMID 12754513]
- Phosphorylation at Ser531 by Prkca [SIGNOR; PMID 12754513]